Pentose phosphate pathway - Austwickia sp. Fred_18-Q3-R57-64_BATAC.85v2
KEGG pathway aus00030
Organism: Austwickia sp. Fred_18-Q3-R57-64_BATAC.85v2 (Prokaryotes > Bacteria > Actinomycetota > Austwickia)
The steps and any description are KEGG's general ones. This genome's genes are matched to them by orthology.
Class: Metabolism > Carbohydrate metabolism

## Pentose phosphate pathway (Pentose phosphate cycle) (module M00004, complete in this genome)
(1) beta-D-Glucose 6-phosphate => D-Glucono-1,5-lactone 6-phosphate. beta-D-Glucose 6-phosphate + NADP+ <=> D-Glucono-1,5-lactone 6-phosphate + NADPH + H+ (R02736, EC 1.1.1.363, 1.1.1.49). Catalysed by glucose-6-phosphate 1-dehydrogenase: IPK37_17960. Alternatively: beta-D-Glucose 6-phosphate + NAD+ <=> D-Glucono-1,5-lactone 6-phosphate + NADH + H+ (R10907, EC 1.1.1.363). Catalysed by glucose-6-phosphate 1-dehydrogenase: IPK37_17960.
(2) D-Glucono-1,5-lactone 6-phosphate => 6-Phospho-D-gluconate. D-Glucono-1,5-lactone 6-phosphate + H2O <=> 6-Phospho-D-gluconate (R02035, EC 3.1.1.31). Catalysed by 6-phosphogluconolactonase: pgl (IPK37_16350).
(3) 6-Phospho-D-gluconate => D-Ribulose 5-phosphate. 6-Phospho-D-gluconate + NADP+ <=> D-Ribulose 5-phosphate + CO2 + NADPH + H+ (R01528, EC 1.1.1.44). Catalysed by 6-phosphogluconate dehydrogenase: gnd (IPK37_07140). Alternatively: 6-Phospho-D-gluconate + NAD+ <=> D-Ribulose 5-phosphate + CO2 + NADH + H+ (R10221, EC 1.1.1.343). Catalysed by 6-phosphogluconate dehydrogenase: gnd.
(4) D-Ribulose 5-phosphate <=> D-Xylulose 5-phosphate (R01529, EC 5.1.3.1). Catalysed by ribulose-phosphate 3-epimerase: rpe (IPK37_19320).
(5) From the product of step 3: D-Ribulose 5-phosphate <=> D-Ribose 5-phosphate. D-Ribose 5-phosphate <=> D-Ribulose 5-phosphate (R01056, EC 5.3.1.6). Catalysed by ribose 5-phosphate isomerase B: rpiB (IPK37_09545).
(6) D-Ribose 5-phosphate + D-Xylulose 5-phosphate <=> Sedoheptulose 7-phosphate + D-Glyceraldehyde 3-phosphate. Sedoheptulose 7-phosphate + D-Glyceraldehyde 3-phosphate <=> D-Ribose 5-phosphate + D-Xylulose 5-phosphate (R01641, EC 2.2.1.1). Catalysed by transketolase: IPK37_07870, IPK37_17950.
(7) Sedoheptulose 7-phosphate + D-Glyceraldehyde 3-phosphate <=> D-Erythrose 4-phosphate + D-Fructose 6-phosphate (R08575, EC 2.2.1.2). Catalysed by transaldolase: IPK37_09415, tal (IPK37_17955).
(8) D-Erythrose 4-phosphate + D-Xylulose 5-phosphate <=> D-Fructose 6-phosphate + D-Glyceraldehyde 3-phosphate. D-Fructose 6-phosphate + D-Glyceraldehyde 3-phosphate <=> D-Erythrose 4-phosphate + D-Xylulose 5-phosphate (R01067, EC 2.2.1.1). Catalysed by transketolase: IPK37_07870, IPK37_17950.
(9) D-Fructose 6-phosphate <=> alpha-D-Glucose 6-phosphate. alpha-D-Glucose 6-phosphate <=> D-Fructose 6-phosphate (R13199, EC 5.3.1.9). Catalysed by glucose-6-phosphate isomerase: pgi (IPK37_19435).
(10) alpha-D-Glucose 6-phosphate <=> beta-D-Glucose 6-phosphate (R02739, EC 5.3.1.9). Catalysed by glucose-6-phosphate isomerase: pgi.

## Formaldehyde assimilation, ribulose monophosphate pathway (module M00345, partly present)
(1) D-Ribulose 5-phosphate + Formaldehyde <=> D-arabino-Hex-3-ulose 6-phosphate. Reaction R05338. No gene is listed for this step.
(2) D-arabino-Hex-3-ulose 6-phosphate <=> D-Fructose 6-phosphate. Reaction R05339. No gene is listed for this step.
(3) D-Fructose 6-phosphate => D-Fructose 1,6-bisphosphate. ATP + D-Fructose 6-phosphate <=> ADP + D-Fructose 1,6-bisphosphate (R00756, EC 2.7.1.11). Catalysed by 6-phosphofructokinase 1: IPK37_03475.
(4) D-Fructose 1,6-bisphosphate <=> D-Glyceraldehyde 3-phosphate. D-Fructose 1,6-bisphosphate <=> Glycerone phosphate + D-Glyceraldehyde 3-phosphate (R01068, EC 4.1.2.13). Catalysed by fructose-bisphosphate aldolase, class II: IPK37_05475, fbaA (IPK37_10520).

## Further reactions
2-Dehydro-3-deoxy-6-phospho-D-gluconate <=> D-Glyceraldehyde 3-phosphate + Pyruvate (R05605, EC 4.1.2.14). Catalysed by 2-dehydro-3-deoxyphosphogluconate aldolase / (4S)-4-hydroxy-2-oxoglutarate aldolase: eda (IPK37_03670).
D-Ribose 5-phosphate <=> 5-Phospho-alpha-D-ribose 1-diphosphate. ATP + D-Ribose 5-phosphate <=> AMP + 5-Phospho-alpha-D-ribose 1-diphosphate (R01049, EC 2.7.6.1). Catalysed by ribose-phosphate pyrophosphokinase: IPK37_12620.
2-Dehydro-3-deoxy-D-gluconate => 2-Dehydro-3-deoxy-6-phospho-D-gluconate. ATP + 2-Dehydro-3-deoxy-D-gluconate <=> ADP + 2-Dehydro-3-deoxy-6-phospho-D-gluconate (R01541, EC 2.7.1.45). Catalysed by 2-dehydro-3-deoxygluconokinase: IPK37_03645.
D-Fructose 6-phosphate <=> D-Fructose 1,6-bisphosphate. Diphosphate + D-Fructose 6-phosphate <=> Orthophosphate + D-Fructose 1,6-bisphosphate (R00764, EC 2.7.1.90). Catalysed by diphosphate-dependent phosphofructokinase: IPK37_17165.
alpha-D-Glucose 6-phosphate <=> beta-D-Fructose 6-phosphate (R02740, EC 5.3.1.9). Catalysed by glucose-6-phosphate isomerase: pgi.
D-Gluconic acid => 6-Phospho-D-gluconate. ATP + D-Gluconic acid <=> ADP + 6-Phospho-D-gluconate (R01737, EC 2.7.1.12). Catalysed by gluconokinase: IPK37_08730.
D-Ribose <=> D-Ribose 5-phosphate. ATP + D-Ribose <=> ADP + D-Ribose 5-phosphate (R01051, EC 2.7.1.15). Catalysed by ribokinase: IPK37_11840, IPK37_12890.
alpha-D-Ribose 1-phosphate <=> D-Ribose 5-phosphate (R01057, EC 5.4.2.2). Catalysed by phosphoglucomutase: IPK37_01545.
beta-D-Glucose <=> D-Glucono-1,5-lactone. beta-D-Glucose + NAD+ <=> D-Glucono-1,5-lactone + NADH + H+ (R01520, EC 1.1.1.47). Catalysed by glucose 1-dehydrogenase: IPK37_05040.
beta-D-Glucose <=> D-Glucono-1,5-lactone. beta-D-Glucose + NADP+ <=> D-Glucono-1,5-lactone + NADPH + H+ (R01521, EC 1.1.1.47). Catalysed by glucose 1-dehydrogenase: IPK37_05040.
2-Deoxy-D-ribose 5-phosphate <=> D-Glyceraldehyde 3-phosphate. 2-Deoxy-D-ribose 5-phosphate <=> D-Glyceraldehyde 3-phosphate + Acetaldehyde (R01066, EC 4.1.2.4). Catalysed by deoxyribose-phosphate aldolase: deoC (IPK37_11095).
Deoxyribose <=> 2-Deoxy-D-ribose 5-phosphate. 2-Deoxy-D-ribose 5-phosphate + ADP <=> Deoxyribose + ATP (R02750, EC 2.7.1.15). Catalysed by ribokinase: IPK37_11840, IPK37_12890.

## Modules complete in this genome
Pentose phosphate pathway (Pentose phosphate cycle) (M00004)
PRPP biosynthesis, ribose-5P => PRPP (M00005)
Pentose phosphate pathway, oxidative phase, glucose-6P => ribulose-5P (M00006)
Pentose phosphate pathway, non-oxidative phase, fructose-6P => ribose-5P (M00007)
